A KEGG organism pathway
Organism: Leishmania major (Eukaryotes > Protists > Euglenozoa > Kinetoplasts)
Derived from the reference map by orthology, which does not show that the pathway is active here.

[Genes]
* LMJF_33_1700: putative DNA-dependent ATPase [K11654; EC 5.6.2.-]
* LMJF_21_0680: putative histone deacetylase [K06067; EC 3.5.1.98]
* LMJF_24_1370: putative histone deacetylase [K06067; EC 3.5.1.98]
* LMJF_24_0420: putative ubiquitin carboxyl-terminal hydrolase [K05610; EC 3.4.19.12]
* LMJF_34_3500: putative ruvb-like 1 DNA helicase [K04499; EC 5.6.2.4]
* LMJF_34_2610: putative ATP-dependent DNA helicase [K11338; EC 5.6.2.3]
* LMJF_17_0280: putative histone H2A [K11251]
* LMJF_21_0915: histone H2A [K11251]
* LMJF_21_0920: putative histone H2A [K11251]
* LMJF_21_0930: putative histone H2A [K11251]
* LMJF_29_1730: putative histone H2A [K11251]
* LMJF_29_1720: putative histone H2A [K11251]
* LMJF_29_1740: putative histone H2A [K11251]
* LMJF_11_0980: hypothetical protein [K11663]

The pathway described above: ATP-dependent chromatin remodeling - Leishmania major
KEGG pathway lma03082
Class: Genetic Information Processing > Chromosome
